Flavin biosynthesis

Organism: Oryza barthii
Source: Plant Reactome R-OBA-1119379; GO: FAD biosynthetic process (GO:0006747)

Inferred computationally, by protein orthology, from the curated rice pathway; names of forms and residue numbers follow that pathway's proteins.

Part of: Cofactor biosyntheses

Steps in order:

Step 1. GTP cyclohydrolase II
Reaction: 3 H2O + GTP -> 2,5-diamino-6-(ribosylamino)-4-(3H)-pyrimidinone 5'-phosphate + PPi + HCOOH
Takes place in: cytosol
Catalysed by: GTP cyclohydrolase II, GTP cyclohydrolase II activity (EC 3.5.4.25)
Where:
  2,5-diamino-6-(ribosylamino)-4-(3H)-pyrimidinone 5'-phosphate = 2,5-diamino-4-hydroxy-6-(5-phosphoribosylamino)pyrimidine
  HCOOH = formate
  GTP cyclohydrolase II = any of OBART02G21420, OBART05G19280
Leads to: step 2

Step 2. diaminohydroxyphosphoribosylaminopyrimidine deaminase
Reaction: 2,5-diamino-6-(ribosylamino)-4-(3H)-pyrimidinone 5'-phosphate + H2O -> 5-amino-6-(5'-phosphoribosylamino)uracil + NH3
Takes place in: cytosol
Catalysed by: 5-amino-6-(5-phosphoribosylamino)uracil reductase, diaminohydroxyphosphoribosylaminopyrimidine deaminase activity (EC 3.5.4.26)
Where:
  5-amino-6-(5'-phosphoribosylamino)uracil = 5-amino-6-(5-phospho-beta-D-ribosylamino)uracil
  5-amino-6-(5-phosphoribosylamino)uracil reductase = any of OBART03G01350, OBART04G02820
Leads to: step 3

Step 3. 5-amino-6-(5-phosphoribosylamino)uracil reductase
Reaction: 5-amino-6-(5'-phosphoribosylamino)uracil + NADPH + H+ -> 5-amino-6-(5'-phosphoribitylamino)uracil + NADP+
Takes place in: cytosol
Catalysed by: 5-amino-6-(5-phosphoribosylamino)uracil reductase, 5-amino-6-(5-phosphoribosylamino)uracil reductase activity (EC 1.1.1.193)
Where:
  5-amino-6-(5'-phosphoribitylamino)uracil = 5-amino-6-(5-phospho-D-ribitylamino)uracil

Step 4. riboflavin synthase
Reaction: 6,7-dimethyl-8-(1-D-ribityl)lumazine -> 5-amino-6-ribitylamino-2,4(1H,3H)-pyrimidinedione + RIB
Takes place in: cytosol
Catalysed by: OBART04G17430, riboflavin synthase activity (EC 2.5.1.9)
Where:
  5-amino-6-ribitylamino-2,4(1H,3H)-pyrimidinedione = 5-amino-6-(D-ribitylamino)uracil
  RIB = riboflavin(1-)
Leads to: step 5

Step 5. riboflavin kinase
Reaction: RIB + ATP -> FMN + ADP
Takes place in: cytosol
Catalysed by: riboflavin kinase, riboflavin kinase activity (EC 2.7.1.26)
Where:
  riboflavin kinase = any of OBART10G12500, OBART03G37730
Leads to: step 6

Step 6. FAD synthetase
Reaction: FMN + ATP -> FAD + PPi
Takes place in: cytosol
Catalysed by: OBART03G37730, FMN adenylyltransferase activity (EC 2.7.7.2)

Participating genes (7): OBART02G21420, OBART03G01350, OBART03G37730, OBART04G02820, OBART04G17430, OBART05G19280, OBART10G12500